Gluconeogenesis in Pandoraea horticolens

Class: Carbohydrate biosynthesis. Proteins placed by automatic annotation (unreviewed entries).

Member: phosphoenolpyruvate carboxykinase (GTP) (EC 4.1.1.32). Genes: pckG (PHO31112_00452, A0A5E4S1B9)
  oxaloacetate + GTP = phosphoenolpyruvate + GDP + CO2 [RHEA:10388]
Member: pyruvate, water dikinase (EC 2.7.9.2). Genes: PHO31112_04666 (A0A5E4YP87)
  pyruvate + ATP + H2O = phosphoenolpyruvate + AMP + phosphate + 2 H(+) [RHEA:11364]
Member: glucose-6-phosphate isomerase (EC 5.3.1.9). Genes: pgi (PHO31112_03577, A0A5E4X0E2)
  alpha-D-glucose 6-phosphate = beta-D-fructose 6-phosphate [RHEA:11816]
Member: triose-phosphate isomerase (EC 5.3.1.1). Genes: tpiA (PHO31112_01018, A0A5E4SU29)
  D-glyceraldehyde 3-phosphate = dihydroxyacetone phosphate [RHEA:18585]
